A KEGG organism pathway
Organism: Pseudomonas viridiflava (Prokaryotes > Bacteria > other Gammaproteobacteria > Pseudomonas)
Derived from the reference map by orthology, which does not show that the pathway is active here.
Only part of this genome's gene assignments is listed here.

Reaction sequence 1 (genes listed for only part of it)
(1) 5-Phospho-alpha-D-ribose 1-diphosphate <=> 1-(5-Phospho-D-ribosyl)-ATP. 1-(5-Phospho-D-ribosyl)-ATP + Diphosphate <=> ATP + 5-Phospho-alpha-D-ribose 1-diphosphate (R01071, EC 2.4.2.17). Catalysed by ATP phosphoribosyltransferase: hisG (CFBP1590__1139); ATP phosphoribosyltransferase regulatory subunit: hisZ (CFBP1590__4760).
(2) 1-(5-Phospho-D-ribosyl)-ATP => Phosphoribosyl-AMP. 1-(5-Phospho-D-ribosyl)-ATP + H2O <=> Phosphoribosyl-AMP + Diphosphate (R04035, EC 3.6.1.31). Catalysed by phosphoribosyl-ATP pyrophosphohydrolase: hisE (CFBP1590__4943).
(3) Phosphoribosyl-AMP => 5-(5-Phospho-D-ribosylaminoformimino)-1-(5-phosphoribosyl)-imidazole-4-carboxamide. Phosphoribosyl-AMP + H2O <=> 5-(5-Phospho-D-ribosylaminoformimino)-1-(5-phosphoribosyl)-imidazole-4-carboxamide (R04037, EC 3.5.4.19). Catalysed by phosphoribosyl-AMP cyclohydrolase: hisI (CFBP1590__4942).
(4) 5-(5-Phospho-D-ribosylaminoformimino)-1-(5-phosphoribosyl)-imidazole-4-carboxamide <=> N-(5'-Phospho-D-1'-ribulosylformimino)-5-amino-1-(5''-phospho-D-ribosyl)-4-imidazolecarboxamide (R04640, EC 5.3.1.16). Catalysed by phosphoribosylformimino-5-aminoimidazole carboxamide ribotide isomerase: hisA (CFBP1590__5148).
(5) N-(5'-Phospho-D-1'-ribulosylformimino)-5-amino-1-(5''-phospho-D-ribosyl)-4-imidazolecarboxamide => D-erythro-1-(Imidazol-4-yl)glycerol 3-phosphate. N-(5'-Phospho-D-1'-ribulosylformimino)-5-amino-1-(5''-phospho-D-ribosyl)-4-imidazolecarboxamide + L-Glutamine <=> D-erythro-1-(Imidazol-4-yl)glycerol 3-phosphate + 1-(5'-Phosphoribosyl)-5-amino-4-imidazolecarboxamide + L-Glutamate (R04558, EC 4.3.2.10). Catalysed by imidazole glycerol-phosphate synthase subunit HisF: hisF (CFBP1590__5147); imidazole glycerol-phosphate synthase subunit HisH: hisH (CFBP1590__5150).
(6) D-erythro-1-(Imidazol-4-yl)glycerol 3-phosphate => 3-(Imidazol-4-yl)-2-oxopropyl phosphate. D-erythro-1-(Imidazol-4-yl)glycerol 3-phosphate <=> 3-(Imidazol-4-yl)-2-oxopropyl phosphate + H2O (R03457, EC 4.2.1.19). Catalysed by imidazoleglycerol-phosphate dehydratase: hisB (CFBP1590__5151).
(7) 3-(Imidazol-4-yl)-2-oxopropyl phosphate <=> L-Histidinol phosphate. L-Histidinol phosphate + 2-Oxoglutarate <=> 3-(Imidazol-4-yl)-2-oxopropyl phosphate + L-Glutamate (R03243, EC 2.6.1.9). Catalysed by histidinol-phosphate aminotransferase: hisC (CFBP1590__1141).
(8) L-Histidinol phosphate => L-Histidinol. Reaction R03013.
(9) L-Histidinol => L-Histidinal. L-Histidinol + NAD+ <=> L-Histidinal + NADH + H+ (R03012, EC 1.1.1.23). Catalysed by histidinol dehydrogenase: hisD (CFBP1590__1140).
(10) L-Histidinal => L-Histidine. L-Histidinal + H2O + NAD+ <=> L-Histidine + NADH + H+ (R01163, EC 1.1.1.23). Catalysed by histidinol dehydrogenase: hisD.

Reaction sequence 2
(1) L-Histidine => Urocanate. L-Histidine <=> Urocanate + Ammonia (R01168, EC 4.3.1.3). Catalysed by histidine ammonia-lyase: hutH (CFBP1590_0417), hutH (CFBP1590_0418), CFBP1590_0451.
(2) Urocanate => 4-Imidazolone-5-propanoate. 4-Imidazolone-5-propanoate <=> Urocanate + H2O (R02914, EC 4.2.1.49). Catalysed by urocanate hydratase: hutU (CFBP1590_0422).
(3) 4-Imidazolone-5-propanoate => N-Formimino-L-glutamate. 4-Imidazolone-5-propanoate + H2O <=> N-Formimino-L-glutamate (R02288, EC 3.5.2.7). Catalysed by imidazolonepropionase: hutI (CFBP1590_0415).
(4) N-Formimino-L-glutamate => N-Formyl-L-glutamate. N-Formimino-L-glutamate + H2O <=> N-Formyl-L-glutamate + Ammonia (R02286, EC 3.5.3.13). Catalysed by formimidoylglutamate deiminase: CFBP1590_0438.
(5) N-Formyl-L-glutamate => L-Glutamate. N-Formyl-L-glutamate + H2O <=> Formate + L-Glutamate (R00525, EC 3.5.1.68). Catalysed by N-formylglutamate deformylase: CFBP1590_0414.

Further reactions
  L-Glutamate + L-Cysteine => gamma-L-Glutamyl-L-cysteine. ATP + L-Glutamate + L-Cysteine <=> ADP + Orthophosphate + gamma-L-Glutamyl-L-cysteine (R00894, EC 6.3.2.2). Catalysed by glutamate---cysteine ligase: gshA (CFBP1590_0322).
  Imidazole-4-acetaldehyde => Imidazole-4-acetate. Imidazole-4-acetaldehyde + NAD+ + H2O <=> Imidazole-4-acetate + NADH + H+ (R04065, EC 1.2.1.3). Catalysed by aldehyde dehydrogenase (NAD+): CFBP1590__1751, ald (CFBP1590__3534).
  N-Methylhistamine => Methylimidazole acetaldehyde. N-Methylhistamine + H2O + Oxygen <=> Methylimidazole acetaldehyde + Ammonia + Hydrogen peroxide (R04674, EC 1.4.3.4). Catalysed by monoamine oxidase: CFBP1590_0475, CFBP1590__2749.

The pathway described above: Histidine metabolism - Pseudomonas viridiflava
KEGG pathway pvd00340
Class: Metabolism > Amino acid metabolism

Modules complete in this genome
  Histidine biosynthesis, PRPP => histidine (M00026)
  Histidine degradation, histidine => N-formiminoglutamate => glutamate (M00045)
